1,4-dihydroxy-2-naphthoate biosynthesis in Algoriphagus kandeliae

Class: Quinol/quinone metabolism. Proteins placed by automatic annotation (unreviewed entries).

Sub-pathway: 1,4-dihydroxy-2-naphthoate from chorismate
Step 2 of 7: 2-succinyl-5-enolpyruvyl-6-hydroxy-3-cyclohexene-1-carboxylic-acid synthase (EC 2.2.1.9). Genes: menD (E4S40_08770, A0A4Y9QR92)
  isochorismate + 2-oxoglutarate + H(+) = 5-enolpyruvoyl-6-hydroxy-2-succinyl-cyclohex-3-ene-1-carboxylate + CO2 [RHEA:25593]
Step 6 of 7: 1,4-dihydroxy-2-naphthoyl-CoA synthase (EC 4.1.3.36). Genes: menB (E4S40_09415, A0A4Y9QNM3)
  2-succinylbenzoyl-CoA + H(+) = 1,4-dihydroxy-2-naphthoyl-CoA + H2O [RHEA:26562]
